A KEGG organism pathway
Organism: Perca fluviatilis (European perch) (Eukaryotes > Animals > Fishes > other Teleostei)
The steps and any description are KEGG's general ones. This genome's genes are matched to them by orthology.
Only part of this genome's gene assignments is listed here.

## Reactions
* Tn antigen => Thomsen-Friedenreich antigen. UDP-D-galactose + Tn antigen <=> UDP + Thomsen-Friedenreich antigen (R05908, EC 2.4.1.122). Catalysed by glycoprotein-N-acetylgalactosamine 3-beta-galactosyltransferase: c1galt1lb (120558035), c1galt1la (120559691).
* Thomsen-Friedenreich antigen => (Gal)1 (GalNAc)1 (GlcNAc)1 (Ser/Thr)1. UDP-N-acetyl-D-glucosamine + Thomsen-Friedenreich antigen <=> UDP + G00025 (R05912, EC 2.4.1.102). Catalysed by beta-1,6-N-acetylglucosaminyltransferase 4: 120561352.
* (GalNAc)1 (GlcNAc)1 (Ser/Thr)1 => (Gal)1 (GalNAc)1 (GlcNAc)1 (Ser/Thr)1. UDP-D-galactose + G00031 <=> UDP + G00032 (R07628, EC 2.4.1.-). Catalysed by beta-1,4-galactosyltransferase 5: b4galt5 (120559210).

Name of this pathway: Mucin type O-glycan biosynthesis - Perca fluviatilis (European perch)
KEGG pathway pflt00512
Class: Metabolism > Glycan biosynthesis and metabolism
